ATP-dependent chromatin remodeling - Glossina fuscipes (tsetse fly)
KEGG pathway gfs03082
Organism: Glossina fuscipes (tsetse fly) (Eukaryotes > Animals > Insects > Diptera)
Derived from the reference map by orthology, which does not show that the pathway is active here.
Class: Genetic Information Processing > Chromosome

Genes:
- Iswi (119636357): chromatin-remodeling complex ATPase chain Iswi [K11654; EC 5.6.2.-]
- 119636358: chromatin-remodeling complex ATPase chain Iswi-like [K11654; EC 5.6.2.-]
- Acf (119634362): bromodomain adjacent to zinc finger domain protein 1A isoform X1 [K11655]
- tou (119637048): uncharacterized protein LOC119637048 isoform X1 [K26167]
- Chrac-16 (119636779): chromatin accessibility complex 16kD protein [K11656]
- 119640003: DNA polymerase epsilon subunit 3-like [K02326; EC 2.7.7.7]
- 119643334: DNA polymerase epsilon subunit 3-like [K02326; EC 2.7.7.7]
- 119633105: uncharacterized protein LOC119633105 isoform X1 [K11657]
- E(bx) (119632694): nucleosome-remodeling factor subunit NURF301 isoform X1 [K11728]
- Caf1-55 (119642676): chromatin assembly factor 1 p55 subunit isoform X1 [K10752]
- 119635277: uncharacterized protein DDB_G0285291 isoform X1 [K23406]
- Nurf-38 (119636031): inorganic pyrophosphatase [K11726; EC 3.6.1.1]
- Mi-2 (119631263): chromodomain-helicase-DNA-binding protein Mi-2 homolog isoform X1 [K11643; EC 5.6.2.-]
- HDAC1 (119632623): histone deacetylase HDAC1 [K06067; EC 3.5.1.98]
- MBD-like (119642770): methyl-CpG-binding domain protein 2 isoform X1 [K11590]
- MTA1-like (119641877): metastasis-associated protein MTA3 isoform X1 [K11660]
- simj (119632617): platelet binding protein GspB isoform X1 [K23194]
- 119632961: putative uncharacterized protein DDB_G0279653 [K26454]
- brm (119631424): ATP-dependent helicase brm isoform X1 [K11647; EC 5.6.2.-]
- Snr1 (119642774): SWI/SNF-related matrix-associated actin-dependent regulator of chromatin subfamily [K11648]
- 119638917: SWI/SNF complex subunit SMARCC2-like [K11649]
- 119639983: SWI/SNF complex subunit SMARCC2-like [K11649]
- 119639986: SWI/SNF complex subunit SMARCC2-like [K11649]
- 119643128: SWI/SNF complex subunit SMARCC2-like [K11649]
- Bap60 (119637091): brahma-associated protein of 60 kDa [K11650]
- Bap111 (119637378): RNA-binding protein 33 [K11651]
- 119631241: actin-5C [K05692]
- 119634396: actin-87E [K05692]
- 119636123: actin-57B [K05692]
- 119639662: actin, indirect flight muscle [K05692]
- 119644028: actin-85C-like [K05692]
- Bap55 (119640971): actin-like protein 6B [K11652]
- BCL7-like (119637066): B-cell CLL/lymphoma 7 protein family member [K25605]
- osa (119638156): LOW QUALITY PROTEIN: trithorax group protein osa [K11653]
- d4 (119642222): zinc finger protein neuro-d4 [K13196]
- Bap170 (119639366): AT-rich interactive domain-containing protein 2 [K11765]
- polybromo (119634445): protein polybromo-1 [K11757]
- Brd7-9 (119634000): bromodomain-containing protein 7 [K11723]
- Ino80 (119639094): chromatin-remodeling ATPase INO80 [K11665; EC 5.6.2.-]
- 119635926: INO80 complex subunit [K11666]
- 119642893: INO80 complex subunit [K11667]
